AGORA2 Bifidobacterium adolescentis ERR1022283: genome-scale metabolic model of Bifidobacterium adolescentis ERR1022283 (version 2.01)
AGORA2 reconstructs the metabolism of human-associated microbes: drafts from KBase/ModelSEED refined with the DEMETER pipeline (Heinken et al. 2023, PMID 36658342).

The model has 1046 reactions, 939 metabolites and 511 genes. Metabolites by compartment: cytosol 784, extracellular space 155.

Subsystems (reactions, genes):
- Exchange/demand reaction: 168, 100
- Transport, extracellular: 146, 77
- Glycerophospholipid metabolism: 112, 10
- Fatty acid synthesis: 97, 5
- Nucleotide interconversion: 35, 18
- Cell wall biosynthesis: 34, 16
- Starch and sucrose metabolism: 27, 17
- Valine, leucine, and isoleucine metabolism: 20, 11
- Folate metabolism: 20, 12
- Pentose phosphate pathway: 20, 18
- Ubiquinone and other terpenoid-quinone biosynthesis: 18, 0
- Glycolysis/gluconeogenesis: 18, 15
- Peptide metabolism: 18, 3
- Glycine, serine, alanine, and threonine metabolism: 16, 14
- Methionine and cysteine metabolism: 14, 12
- Plant polysaccharide degradation: 14, 7
- Arginine and proline metabolism: 13, 12
- Citric acid cycle: 13, 6
- Terpenoid backbone biosynthesis: 13, 7
- Pyruvate metabolism: 12, 11
- Pyrimidine synthesis: 12, 18
- Aminosugar metabolism: 11, 7
- Purine synthesis: 11, 11
- Vitamin B12 metabolism: 10, 0
- Phenylalanine metabolism: 10, 10
- NAD metabolism: 10, 8
- Histidine metabolism: 9, 9
- Fructose and mannose metabolism: 9, 9
- Vitamin B6 metabolism: 8, 6
- CoA synthesis: 8, 8
- Lysine metabolism: 8, 5
- Bile acid metabolism: 8, 0
- Heme synthesis: 7, 1
- Thiamine metabolism: 7, 8
- Urea cycle: 6, 3
- Alanine and aspartate metabolism: 6, 7
- Tryptophan metabolism: 6, 5
- Galactose metabolism: 6, 13
- Glutamate metabolism: 6, 8
- Propanoate metabolism: 5, 8
- Vitamin B2 metabolism: 5, 4
- Purine catabolism: 4, 7
- Nucleotide salvage pathway: 4, 3
- Glutathione metabolism: 4, 3
- Inositol phosphate metabolism: 4, 2
- Pentose and glucuronate interconversions: 3, 3
- Reactions with no subsystem: 3, 7
- Cholesterol metabolism: 3, 1
- Tyrosine metabolism: 3, 6
- Unassigned: 3, 2
- Fatty acid oxidation: 2, 0
- tRNA Charging: 2, 1
- Glyoxylate and dicarboxylate metabolism: 2, 2
- Aminobenzoate degradation: 1, 1
- Methane metabolism: 1, 1
- Biotin metabolism: 1, 2
- Benzoate degradation: 1, 3
- Pyrimidine catabolism: 1, 1
- Lipopolysaccharide biosynthesis: 1, 1
- Tetrahydrobiopterin metabolism: 1, 1
- Miscellaneous: 1, 1
- Oxidative phosphorylation: 1, 1
- Lipoate metabolism: 1, 1
- Nucleotide sugar metabolism: 1, 1
- ROS detoxification: 1, 1
- Sulfur metabolism: 1, 1